Plant polysaccharide degradation in Bifidobacterium stercoris ERR1204054
Subsystem of AGORA2 Bifidobacterium stercoris ERR1204054, a genome-scale metabolic model of Bifidobacterium stercoris ERR1204054, version 2.01. It holds 7 reactions and 6 genes.

reaction | equation | compartment | EC | gene rule | PMID
ARABASE3e: arabinotriose arabinosidase | Arabinotriose + 2 H2O → 3 L-arabinose | extracellular space | 3.2.1.55 | ERR1204054.contigs.RAST.CDS.274 | -
STYSGH: a-galactosidase (stachyose) | H2O + Stachyose ⇌ D-Galactose + Raffinose | cytosol | 3.2.1.22 | ERR1204054.contigs.RAST.CDS.66 or ERR1204054.contigs.RAST.CDS.277 or ERR1204054.contigs.RAST.CDS.948 | -
RAFGH: Raffinose galactohydrolase | H2O + Raffinose → D-Galactose + Sucrose | cytosol | 3.2.1.22 | ERR1204054.contigs.RAST.CDS.948 or ERR1204054.contigs.RAST.CDS.277 or ERR1204054.contigs.RAST.CDS.66 | -
SUCR: sucrose hydrolyzing enzyme | H2O + Sucrose → D-Fructose + D-glucose | cytosol | 3.2.1.26 | ERR1204054.contigs.RAST.CDS.61 | -
RAFH: raffinose hydrolyzing enzyme | H2O + Raffinose → D-Fructose + Melibiose | cytosol | 3.2.1.26 | ERR1204054.contigs.RAST.CDS.1737 | -
GALS3: a-galactosidase (melibiose) | H2O + Melibiose → D-Galactose + D-glucose | cytosol | 3.2.1.22 | ERR1204054.contigs.RAST.CDS.277 or ERR1204054.contigs.RAST.CDS.66 or ERR1204054.contigs.RAST.CDS.948 | -
XYLAN_DEGe: Xylan degradation, assumed extracellular | 527 H2O + Oat spelt xylan → 528 aldehydo-D-xylose | extracellular space | 3.2.1.8 | - | -